RNA degradation - Apis laboriosa (Himalayan honeybee)
KEGG pathway alab03018
Organism: Apis laboriosa (Himalayan honeybee) (Eukaryotes > Animals > Insects > Hymenoptera)
Projected from a reference pathway through KEGG orthologs, so not all of it need apply to this organism.
Class: Genetic Information Processing > Folding, sorting and degradation

The correct processing, quality control and turnover of cellular RNA molecules are critical to many aspects in the expression of genetic information. In eukaryotes, two major pathways of mRNA decay exist and both pathways are initiated by poly(A) shortening of the mRNA. In the 5' to 3' pathway, this is followed by decapping which then permits the 5' to 3' exonucleolytic degradation of transcripts. In the 3' to 5' pathway, the exosome, a large multisubunit complex, plays a key role. The exosome exists in archaeal cells, too. In bacteria, endoribonuclease E, a key enzyme involved in RNA decay and processing, organizes a protein complex called degradosome. RNase E or R interacts with the phosphate-dependent exoribonuclease polynucleotide phosphorylase, DEAD-box helicases, and additional factors in the RNA-degrading complex.

Interactions and regulation (reference wiring, genes placed by orthology):
- PAN2 binds PAN3.
- pAbp binds 122718382 [TOB]/122712420 [TOB]/122719226 [TOB].
- pAbp activates PAN3 by binding.
- pAbp activates Pop2.

Genes:
- Dcps (122716957): m7GpppX diphosphatase [K12584; EC 3.6.1.59]
- Csl4 (122713884): exosome complex component CSL4 [K07573]
- Naam (122716358): uncharacterized protein LOC122716358 [K03679]
- Rrp40 (122719109): exosome complex component RRP40 [K03681]
- 122718422: exosome complex component RRP43-like [K12586]
- 122714538: exosome complex component MTR3-like [K12587]
- Rrp42 (122715775): exosome complex component RRP42-like isoform X1 [K12589]
- Ski6 (122710819): exosome complex component RRP41 isoform X1 [K11600]
- Rrp46 (122715103): exosome complex component RRP46 [K12590]
- Rrp45 (122715037): exosome complex component RRP45 isoform X1 [K03678]
- Dis3 (122717964): exosome complex exonuclease RRP44 [K12585; EC 3.1.13.-]
- Rrp6 (122717664): exosome component 10 [K12591; EC 3.1.13.-]
- 122714203: nuclear nucleic acid-binding protein C1D-like isoform X1 [K12592]
- Mpp6 (122710889): M-phase phosphoprotein 6 [K12593]
- 122718463: terminal nucleotidyltransferase 4B-like [K03514; EC 2.7.7.19]
- Mtr4 (122718438): exosome RNA helicase MTR4 [K12598; EC 5.6.2.6]
- tst (122715372): helicase SKI2W [K12599; EC 5.6.2.6]
- 122719031: tetratricopeptide repeat protein 37 isoform X1 [K12600]
- 122718543: WD repeat-containing protein 61 [K12602]
- twin (122719083): CCR4-NOT transcription complex subunit 6-like [K12603; EC 3.1.13.4]
- Not1 (122716711): CCR4-NOT transcription complex subunit 1 isoform X1 [K12604]
- 122713595: CCR4-NOT transcription complex subunit 2 isoform X1 [K12605]
- Not3 (122711832): CCR4-NOT transcription complex subunit 3 [K12580]
- Cnot4 (122713709): alpha-protein kinase 1 isoform X1 [K10643; EC 2.3.2.27]
- Pop2 (122718711): CCR4-NOT transcription complex subunit 7 isoform X1 [K12581]
- Rcd-1 (122717743): CCR4-NOT transcription complex subunit 9 [K12606]
- Not10 (122710623): CCR4-NOT transcription complex subunit 10 [K12607]
- 122712597: ATP-dependent DNA/RNA helicase DHX36-like [K14442; EC 5.6.2.6]
- 122716483: poly(A)-specific ribonuclease PARN-like isoform X1 [K01148; EC 3.1.13.4]
- 122720959: pre-piRNA 3'-exonuclease trimmer-like [K01148; EC 3.1.13.4]
- 122718382: maternal B9.10 protein-like [K14443]
- 122712420: protein Tob1-like isoform X1 [K14443]
- 122719226: protein BTG2-like [K14443]
- pAbp (122714097): polyadenylate-binding protein 1 isoform X1 [K13126]
- PAN2 (122712140): PAN2-PAN3 deadenylation complex catalytic subunit PAN2 isoform X1 [K12571; EC 3.1.13.4]
- PAN3 (122716897): PAN2-PAN3 deadenylation complex subunit PAN3 [K12572]
- DCP1 (122716205): mRNA-decapping enzyme 1A [K12611; EC 3.-.-.-]
- DCP2 (122716014): m7GpppN-mRNA hydrolase [K12613; EC 3.6.1.62]
- me31B (122711294): ATP-dependent RNA helicase me31b [K12614; EC 5.6.2.7]
- Edc3 (122720406): enhancer of mRNA-decapping protein 3 [K12615]
- Ge-1 (122721114): enhancer of mRNA-decapping protein 4 [K12616]
- Patr-1 (122720774): protein PAT1 homolog 1 isoform X1 [K12617]
- pcm (122717355): 5'-3' exoribonuclease 1 [K12618; EC 3.1.13.-]
- Rat1 (122714732): 5'-3' exoribonuclease 2 homolog isoform X1 [K12619; EC 3.1.13.-]
- LSm1 (122715852): U6 snRNA-associated Sm-like protein LSm1 [K12620]
- 122712063: U6 snRNA-associated Sm-like protein LSm2 [K12621]
- LSm3 (122720554): U6 snRNA-associated Sm-like protein LSm3 [K12622]
- 122716323: U6 snRNA-associated Sm-like protein LSm4 [K12623]
- 122710571: U6 snRNA-associated Sm-like protein LSm5 [K12624]
- 122715789: U6 snRNA-associated Sm-like protein LSm6 [K12625]
- LSm7 (122718168): U6 snRNA-associated Sm-like protein LSm7 isoform X1 [K12626]
- 122713854: U6 snRNA-associated Sm-like protein LSm8 [K12627]
- Eno (122717609): enolase isoform X1 [K01689; EC 4.2.1.11]
- 122719665: enolase-like [K01689; EC 4.2.1.11]
- PNPase (122715065): polyribonucleotide nucleotidyltransferase 1, mitochondrial isoform X1 [K00962; EC 2.7.7.8]
- Pfk (122711831): ATP-dependent 6-phosphofructokinase isoform X1 [K00850; EC 2.7.1.11]
- Hsc70-5 (122715708): heat shock 70 kDa protein cognate 5 [K04043]
- 122717733: heat shock protein 60A-like [K04077; EC 5.6.1.7]
